Xylene degradation - Natrarchaeobaculum aegyptiacum
KEGG pathway naj00622
Organism: Natrarchaeobaculum aegyptiacum (Prokaryotes > Archaea > Methanobacteriota > Natrarchaeobaculum)
Derived from the reference map by orthology, which does not show that the pathway is active here.
Class: Metabolism > Xenobiotics biodegradation and metabolism

Reactions
4-Methylbenzyl alcohol => p-Tolualdehyde. 4-Methylbenzyl alcohol + NAD+ <=> p-Tolualdehyde + NADH + H+ (R05282, EC 1.1.1.90). Catalysed by aryl-alcohol dehydrogenase: B1756_10005.
2-Methylbenzyl alcohol => 2-Methylbenzaldehyde. 2-Methylbenzyl alcohol + NAD+ <=> 2-Methylbenzaldehyde + NADH + H+ (R05348, EC 1.1.1.90). Catalysed by aryl-alcohol dehydrogenase: B1756_10005.
3-Methylbenzyl alcohol => 3-Methylbenzaldehyde. 3-Methylbenzyl alcohol + NAD+ <=> 3-Methylbenzaldehyde + NADH + H+ (R05347, EC 1.1.1.90). Catalysed by aryl-alcohol dehydrogenase: B1756_10005.
4-Hydroxy-2-oxopentanoate => Pyruvate + Acetaldehyde. Acetaldehyde + Pyruvate <=> 4-Hydroxy-2-oxopentanoate (R00750, EC 4.1.3.39). Catalysed by 4-hydroxy 2-oxovalerate aldolase: B1756_15945, B1756_14020.
Acetaldehyde <=> Acetyl-CoA. Acetaldehyde + CoA + NAD+ <=> Acetyl-CoA + NADH + H+ (R00228, EC 1.2.1.10). Catalysed by acetaldehyde dehydrogenase: B1756_15950, B1756_14025.
